Organism: Piscibacillus halophilus. Proteins placed by automatic annotation (unreviewed entries).

Sub-pathway: L-seryl-tRNA(Sec) from L-serine and tRNA(Sec)
Step 1 of 1: serine--tRNA ligase (EC 6.1.1.11). Genes: serS (SAMN05216362_10668, A0A1H9D3K7)
  tRNA(Sec) + L-serine + ATP = L-seryl-tRNA(Sec) + AMP + diphosphate + H(+) [RHEA:42580]
  tRNA(Ser) + L-serine + ATP = L-seryl-tRNA(Ser) + AMP + diphosphate + H(+) [RHEA:12292]

Sub-pathway: selenocysteinyl-tRNA(Sec) from L-seryl-tRNA(Sec) (bacterial route)
Step 1 of 1: L-seryl-tRNA(Sec) selenium transferase (EC 2.9.1.1). Genes: selA (SAMN05216362_101241, A0A1H8Z9I1)
  L-seryl-tRNA(Sec) + selenophosphate + H(+) = L-selenocysteinyl-tRNA(Sec) + phosphate [RHEA:22728]

Pathway: selenocysteinyl-tRNA(Sec) biosynthesis (aminoacyl-trna biosynthesis) in Piscibacillus halophilus.
